A KEGG organism pathway
Organism: Trinickia caryophylli (Prokaryotes > Bacteria > Betaproteobacteria > Trinickia)
The steps and any description are KEGG's general ones. This genome's genes are matched to them by orthology.

Reaction sequence 1 (genes listed for only part of it)
Step 1: D-Glyceraldehyde 3-phosphate + Pyruvate <=> 1-Deoxy-D-xylulose 5-phosphate. Pyruvate + D-Glyceraldehyde 3-phosphate <=> 1-Deoxy-D-xylulose 5-phosphate + CO2 (R05636, EC 2.2.1.7). Catalysed by 1-deoxy-D-xylulose-5-phosphate synthase: dxs (U0034_27295).
Step 2: 1-Deoxy-D-xylulose 5-phosphate => 2-C-Methyl-D-erythritol 4-phosphate. 2-C-Methyl-D-erythritol 4-phosphate + NADP+ <=> 1-Deoxy-D-xylulose 5-phosphate + NADPH + H+ (R05688, EC 1.1.1.267). Catalysed by 1-deoxy-D-xylulose-5-phosphate reductoisomerase: U0034_01735.
Step 3: 2-C-Methyl-D-erythritol 4-phosphate => 4-(Cytidine 5'-diphospho)-2-C-methyl-D-erythritol. 2-C-Methyl-D-erythritol 4-phosphate + CTP <=> 4-(Cytidine 5'-diphospho)-2-C-methyl-D-erythritol + Diphosphate (R05633, EC 2.7.7.60). Catalysed by 2-C-methyl-D-erythritol 4-phosphate cytidylyltransferase: ispD (U0034_01235).
Step 4: 4-(Cytidine 5'-diphospho)-2-C-methyl-D-erythritol => 2-Phospho-4-(cytidine 5'-diphospho)-2-C-methyl-D-erythritol. 4-(Cytidine 5'-diphospho)-2-C-methyl-D-erythritol + ATP <=> 2-Phospho-4-(cytidine 5'-diphospho)-2-C-methyl-D-erythritol + ADP (R05634, EC 2.7.1.148). Catalysed by 4-diphosphocytidyl-2-C-methyl-D-erythritol kinase: ispE (U0034_12115).
Step 5: 2-Phospho-4-(cytidine 5'-diphospho)-2-C-methyl-D-erythritol => 2-C-Methyl-D-erythritol 2,4-cyclodiphosphate. 2-Phospho-4-(cytidine 5'-diphospho)-2-C-methyl-D-erythritol <=> 2-C-Methyl-D-erythritol 2,4-cyclodiphosphate + CMP (R05637, EC 4.6.1.12). Catalysed by 2-C-methyl-D-erythritol 2,4-cyclodiphosphate synthase: ispF (U0034_01230).
Step 6: 2-C-Methyl-D-erythritol 2,4-cyclodiphosphate => 1-Hydroxy-2-methyl-2-butenyl 4-diphosphate. 2-C-Methyl-D-erythritol 2,4-cyclodiphosphate + 2 Reduced ferredoxin <=> 1-Hydroxy-2-methyl-2-butenyl 4-diphosphate + H2O + 2 Oxidized ferredoxin (R08689, EC 1.17.7.1). Catalysed by (E)-4-hydroxy-3-methylbut-2-enyl-diphosphate synthase: ispG (U0034_00025). Alternatively: 1-Hydroxy-2-methyl-2-butenyl 4-diphosphate + H2O + Oxidized flavodoxin <=> 2-C-Methyl-D-erythritol 2,4-cyclodiphosphate + Reduced flavodoxin (R10859, EC 1.17.7.3). Catalysed by (E)-4-hydroxy-3-methylbut-2-enyl-diphosphate synthase: ispG.
Step 7: 1-Hydroxy-2-methyl-2-butenyl 4-diphosphate => Isopentenyl diphosphate. 1-Hydroxy-2-methyl-2-butenyl 4-diphosphate + 2 Reduced ferredoxin + 2 H+ <=> Isopentenyl diphosphate + 2 Oxidized ferredoxin + H2O (R05884, EC 1.17.7.4). Catalysed by 4-hydroxy-3-methylbut-2-en-1-yl diphosphate reductase: ispH (U0034_25555), ispH (U0034_14035).
Step 8: Isopentenyl diphosphate <=> Dimethylallyl diphosphate. Reaction R01123. No gene is listed for this step.

Reaction sequence 2 (genes listed for only part of it)
Step 1: Dimethylallyl diphosphate + Isopentenyl diphosphate => Geranyl diphosphate. Dimethylallyl diphosphate + Isopentenyl diphosphate <=> Diphosphate + Geranyl diphosphate (R01658, EC 2.5.1.1). Catalysed by farnesyl diphosphate synthase: U0034_27290.
Step 2: Geranyl diphosphate + Isopentenyl diphosphate => trans,trans-Farnesyl diphosphate. Geranyl diphosphate + Isopentenyl diphosphate <=> Diphosphate + trans,trans-Farnesyl diphosphate (R02003, EC 2.5.1.10). Catalysed by farnesyl diphosphate synthase: U0034_27290.
Step 3: trans,trans-Farnesyl diphosphate + Isopentenyl diphosphate => Geranylgeranyl diphosphate. Reaction R02061. No gene is listed for this step.

Further reactions
- Acetyl-CoA <=> Acetoacetyl-CoA. 2 Acetyl-CoA <=> CoA + Acetoacetyl-CoA (R00238, EC 2.3.1.9). Catalysed by acetyl-CoA C-acetyltransferase: U0034_00135, bktB (U0034_00160), U0034_11545, U0034_19050, U0034_20015.
- trans-Anhydromevalonate 5-phosphate => Isopentenyl phosphate. trans-Anhydromevalonate 5-phosphate <=> Isopentenyl phosphate + CO2 (R12895, EC 4.1.1.126). Catalysed by flavin prenyltransferase: U0034_03580, U0034_07190.
- 1-Hydroxy-2-methyl-2-butenyl 4-diphosphate => Dimethylallyl diphosphate. Dimethylallyl diphosphate + 2 Oxidized ferredoxin + H2O <=> 1-Hydroxy-2-methyl-2-butenyl 4-diphosphate + 2 Reduced ferredoxin + 2 H+ (R08210, EC 1.17.7.4). Catalysed by 4-hydroxy-3-methylbut-2-en-1-yl diphosphate reductase: ispH.
- trans,trans-Farnesyl diphosphate => di-trans,poly-cis-Undecaprenyl diphosphate. trans,trans-Farnesyl diphosphate + 8 Isopentenyl diphosphate <=> di-trans,poly-cis-Undecaprenyl diphosphate + 8 Diphosphate (R06447, EC 2.5.1.31). Catalysed by undecaprenyl diphosphate synthase: uppS (U0034_01745).
- trans,trans-Farnesyl diphosphate => all-trans-Octaprenyl diphosphate. trans,trans-Farnesyl diphosphate + 5 Isopentenyl diphosphate <=> all-trans-Octaprenyl diphosphate + 5 Diphosphate (R09248, EC 2.5.1.90). Catalysed by octaprenyl-diphosphate synthase: U0034_06845.
- S-Farnesyl protein => Protein C-terminal S-farnesyl-L-cysteine. S-Farnesyl protein + H2O <=> Protein C-terminal S-farnesyl-L-cysteine + Peptide (R09845, EC 3.4.24.84). Catalysed by STE24 endopeptidase: U0034_15665.

This pathway is Terpenoid backbone biosynthesis - Trinickia caryophylli.
KEGG pathway tcar00900
Class: Metabolism > Metabolism of terpenoids and polyketides
